Polypeptide chain elongation in Streptomyces uncialis

Class: Protein biosynthesis. Proteins placed by automatic annotation (unreviewed entries).

Other members. Genes: efp (AB852_22765, A0A1Q4V3W3)
